Organism: Eubacterium barkeri. Proteins placed by automatic annotation (unreviewed entries).

Sub-pathway: AMP from ADP
Step 1 of 1: adenylate kinase (EC 2.7.4.3). Genes: adk (SAMN04488579_12724, A0A1H3J5L1)
  AMP + ATP = 2 ADP [RHEA:12973]

Sub-pathway: AMP from adenine
Step 1 of 1: adenine phosphoribosyltransferase (EC 2.4.2.7). Genes: apt (SAMN04488579_104126, A0A1H3D8B5)
  AMP + diphosphate = 5-phospho-alpha-D-ribose 1-diphosphate + adenine [RHEA:16609]

Pathway: AMP biosynthesis via salvage pathway (purine metabolism) in Eubacterium barkeri.
